Carotenoid biosynthesis - Roseomonas fluvialis
KEGG pathway rfl00906
Organism: Roseomonas fluvialis (Prokaryotes > Bacteria > Alphaproteobacteria > Roseomonas)
The steps and any description are KEGG's general ones. This genome's genes are matched to them by orthology.
Only part of this genome's gene assignments is listed here.
Class: Metabolism > Metabolism of terpenoids and polyketides

Lycopene biosynthesis, geranylgeranyl-PP => lycopene (module M00097, complete in this genome):
Step 1: Geranylgeranyl diphosphate => Prephytoene diphosphate. 2 Geranylgeranyl diphosphate <=> Diphosphate + Prephytoene diphosphate (R02065, EC 2.5.1.32). Catalysed by 15-cis-phytoene synthase: Rmf_22160, Rmf_26370.
Step 2: Prephytoene diphosphate => 15-cis-Phytoene. Prephytoene diphosphate <=> Diphosphate + 15-cis-Phytoene (R04218, EC 2.5.1.32). Catalysed by 15-cis-phytoene synthase: Rmf_22160, Rmf_26370.
Step 3: 15-cis-Phytoene => 15,9'-dicis-Phytofluene. Reaction R09653.
Step 4: 15,9'-dicis-Phytofluene => 9,15,9'-tricis-zeta-Carotene. Reaction R09654.
Step 5: 9,15,9'-tricis-zeta-Carotene => 9,9'-dicis-zeta-Carotene. Reaction R09655.
Step 6: 9,9'-dicis-zeta-Carotene => 7,9,9'-tricis-Neurosporene. Reaction R09656.
Step 7: 7,9,9'-tricis-Neurosporene => 7,9,7',9'-tetracis-Lycopene. Reaction R09658.
Step 8: 7,9,7',9'-tetracis-Lycopene => Lycopene. Reaction R07512.
Step 9: From the product of step 2: 15-cis-Phytoene => all-trans-Phytofluene. 15-cis-Phytoene + Acceptor <=> all-trans-Phytofluene + Reduced acceptor (R09692, EC 1.3.99.28, 1.3.99.29, 1.3.99.31). Catalysed by phytoene desaturase: Rmf_22310, crtI (Rmf_41710).
Step 10: all-trans-Phytofluene => all-trans-zeta-Carotene. all-trans-Phytofluene + Acceptor <=> all-trans-zeta-Carotene + Reduced acceptor (R04787, EC 1.3.99.28, 1.3.99.29, 1.3.99.31). Catalysed by phytoene desaturase: Rmf_22310, crtI.
Step 11: all-trans-zeta-Carotene => all-trans-Neurosporene. all-trans-zeta-Carotene + Reduced acceptor + Oxygen <=> all-trans-Neurosporene + 2 H2O + Acceptor (R04798, EC 1.3.99.26, 1.3.99.28, 1.3.99.31). Catalysed by phytoene desaturase: Rmf_22310, crtI.
Step 12: all-trans-Neurosporene => Lycopene. all-trans-Neurosporene + Reduced acceptor + Oxygen <=> Lycopene + Acceptor + 2 H2O (R04800, EC 1.3.99.26, 1.3.99.31). Catalysed by phytoene desaturase: Rmf_22310, crtI.

Spirilloxanthin biosynthesis, bacteria, lycopene => spirilloxanthin (module M01039, complete in this genome):
Step 1: Lycopene => 1-Hydroxy-1,2-dihydrolycopene. Lycopene + H2O <=> 1-Hydroxy-1,2-dihydrolycopene (R07519, EC 4.2.1.131). Catalysed by carotenoid 1,2-hydratase: Rmf_22360.
Step 2: 1-Hydroxy-1,2-dihydrolycopene => 3,4-Dehydrorhodopin. 1-Hydroxy-1,2-dihydrolycopene + Acceptor <=> 3,4-Dehydrorhodopin + Reduced acceptor (R07520, EC 1.3.99.27). Catalysed by 1-hydroxycarotenoid 3,4-desaturase: Rmf_22320.
Step 3: 3,4-Dehydrorhodopin => Anhydrorhodovibrin. 3,4-Dehydrorhodopin + S-Adenosyl-L-methionine <=> Anhydrorhodovibrin + S-Adenosyl-L-homocysteine (R07521, EC 2.1.1.210). Catalysed by demethylspheroidene O-methyltransferase: Rmf_22210.
Step 4: Anhydrorhodovibrin => Rhodovibrin. Anhydrorhodovibrin + H2O <=> Rhodovibrin (R07522, EC 4.2.1.131). Catalysed by carotenoid 1,2-hydratase: Rmf_22360.
Step 5: Rhodovibrin <=> Hydroxyspirilloxanthin (R07523, EC 1.3.99.27). Catalysed by 1-hydroxycarotenoid 3,4-desaturase: Rmf_22320.
Step 6: Hydroxyspirilloxanthin => Spirilloxanthin. Hydroxyspirilloxanthin + S-Adenosyl-L-methionine <=> Spirilloxanthin + S-Adenosyl-L-homocysteine (R07524, EC 2.1.1.210). Catalysed by demethylspheroidene O-methyltransferase: Rmf_22210.

Further reactions:
* 4,4'-Diaponeurosporen-4-al => 4,4'-Diaponeurosporenic acid. 4,4'-Diaponeurosporen-4-al + Reduced acceptor + Oxygen <=> 4,4'-Diaponeurosporenic acid + Acceptor + H2O (R09728, EC 1.2.99.-). Catalysed by diapolycopene oxygenase: Rmf_41720.
* gamma-Carotene => 1'-Hydroxy-gamma-carotene. gamma-Carotene + H2O <=> 1'-Hydroxy-gamma-carotene (R07516, EC 4.2.1.131). Catalysed by carotenoid 1,2-hydratase: Rmf_22360.
* 1'-Hydroxy-1',2'-dihydro-beta,psi-caroten-4'-one => Thiothece-474. 1'-Hydroxy-1',2'-dihydro-beta,psi-caroten-4'-one + S-Adenosyl-L-methionine <=> Thiothece-474 + S-Adenosyl-L-homocysteine (R12753, EC 2.1.1.210). Catalysed by demethylspheroidene O-methyltransferase: Rmf_22210.
* Prephytoene diphosphate => 15-cis-Phytoene. Prephytoene diphosphate <=> all-trans-Phytoene + Diphosphate (R07270, EC 2.5.1.32). Catalysed by 15-cis-phytoene synthase: Rmf_22160, Rmf_26370.
* all-trans-Neurosporene => Chloroxanthin. all-trans-Neurosporene + H2O <=> Chloroxanthin (R07532, EC 4.2.1.131). Catalysed by carotenoid 1,2-hydratase: Rmf_22360.
* Chloroxanthin => 3,4-Dihydrospheroidene. Chloroxanthin + S-Adenosyl-L-methionine <=> 3,4-Dihydrospheroidene + S-Adenosyl-L-homocysteine (R07533, EC 2.1.1.210). Catalysed by demethylspheroidene O-methyltransferase: Rmf_22210.
* Chloroxanthin <=> Demethylspheroidene (R07534, EC 1.3.99.27). Catalysed by 1-hydroxycarotenoid 3,4-desaturase: Rmf_22320.
* Demethylspheroidene => Spheroidene. Demethylspheroidene + S-Adenosyl-L-methionine <=> Spheroidene + S-Adenosyl-L-homocysteine (R07535, EC 2.1.1.210). Catalysed by demethylspheroidene O-methyltransferase: Rmf_22210.
* Spheroidene => Hydroxyspheroidene. Spheroidene + H2O <=> Hydroxyspheroidene (R07536, EC 4.2.1.131). Catalysed by carotenoid 1,2-hydratase: Rmf_22360.
* Spheroidenone => Hydroxyspheroidenone. Spheroidenone + H2O <=> Hydroxyspheroidenone (R07539, EC 4.2.1.131). Catalysed by carotenoid 1,2-hydratase: Rmf_22360.
* 1-Hydroxy-1,2-dihydrolycopene => 3,4-Dihydroanhydrorhodovibrin. 1-Hydroxy-1,2-dihydrolycopene + S-Adenosyl-L-methionine <=> 3,4-Dihydroanhydrorhodovibrin + S-Adenosyl-L-homocysteine (R07527, EC 2.1.1.210). Catalysed by demethylspheroidene O-methyltransferase: Rmf_22210.
* 3,4-Dihydroanhydrorhodovibrin => 3',4'-Dihydrorhodovibrin. 3,4-Dihydroanhydrorhodovibrin + H2O <=> 3',4'-Dihydrorhodovibrin (R07528, EC 4.2.1.131). Catalysed by carotenoid 1,2-hydratase: Rmf_22360.
* 3',4'-Dihydrorhodovibrin => 3,4,3',4'-Tetrahydrospirilloxanthin. 3',4'-Dihydrorhodovibrin + S-Adenosyl-L-methionine <=> 3,4,3',4'-Tetrahydrospirilloxanthin + S-Adenosyl-L-homocysteine (R07529, EC 2.1.1.210). Catalysed by demethylspheroidene O-methyltransferase: Rmf_22210.
* 4,4'-Diaponeurosporene => 4,4'-Diaponeurosporenic acid. 4,4'-Diaponeurosporene + 3 Reduced acceptor + 3 Oxygen <=> 4,4'-Diaponeurosporenic acid + 3 Acceptor + 4 H2O (R07654). Catalysed by diapolycopene oxygenase: Rmf_41720.
* 4,4'-Diapolycopene => 4,4'-Diapolycopenedial. 4,4'-Diapolycopene + 4 Reduced acceptor + 4 Oxygen <=> 4,4'-Diapolycopenedial + 4 Acceptor + 6 H2O (R09671, EC 1.14.99.44). Catalysed by diapolycopene oxygenase: Rmf_41720.
* Chlorobactene => Hydroxychlorobactene. Chlorobactene + H2O <=> Hydroxychlorobactene (R07543, EC 4.2.1.131). Catalysed by carotenoid 1,2-hydratase: Rmf_22360.
* 1'-Hydroxy-gamma-carotene <=> 1'-Hydroxytorulene (R07517, EC 1.14.99.-). Catalysed by 1-hydroxycarotenoid 3,4-desaturase: Rmf_22320.

Modules complete in this genome:
* Lycopene biosynthesis, geranylgeranyl-PP => lycopene (M00097)
* Spirilloxanthin biosynthesis, bacteria, lycopene => spirilloxanthin (M01039)
